Inositol phosphate metabolism in Corynebacteriumruchotii NCTC10254
Subsystem of AGORA2 Corynebacteriumruchotii NCTC10254, a genome-scale metabolic model of Corynebacteriumruchotii NCTC10254, version 2.01. It holds 3 reactions and 2 genes.
Reactions are grouped by the subsystem they have in other AGORA2 strains.

reaction | equation | compartment | EC | gene rule | PMID
MI1PP: Myo-Inositol 1-Phosphatase | H2O + 1D-myo-inositol 1-phosphate(2-) → myo-inositol + phosphate | cytoplasm | 3.1.3.25 | DR045_RS08985 or DR045_RS05230 | -
MI3PP: Myo-Inositol 3-Phosphatase | H2O + 1D-myo-inositol 3-phosphate(2-) → myo-inositol + phosphate | cytoplasm | 3.1.3.25 | DR045_RS08985 or DR045_RS05230 | -
MI4PP: Myo-Inositol 4-Phosphatase | H2O + 1D-myo-inositol 4-phosphate(2-) → myo-inositol + phosphate | cytoplasm | 3.1.3.25 | DR045_RS05230 or DR045_RS08985 | -